Streptomycin biosynthesis - Jeotgalibaca ciconiae
KEGG pathway jeh00521
Organism: Jeotgalibaca ciconiae (Prokaryotes > Bacteria > Bacilli > Jeotgalibaca)
The steps and any description are KEGG's general ones. This genome's genes are matched to them by orthology.
Class: Metabolism > Biosynthesis of other secondary metabolites

Streptomycin is an aminocyclitol-aminoglycoside antibiotic produced by Streptomyces griseus. Streptomycin consists of aminocyclitol (streptidine), 6-deoxyhexose (streptose), and N-methyl-L-glucosamine moieties, which are formed by independent biosynthetic pathways. All of the moieties are derived from D-glucose. The streptidine moiety is synthesized via myo-inositol, which is then oxidized at C-1 and transaminated to give scyllo-inosamine. After phosphorylation, the compound is transamidinated by arginine. The same procedure is repeated at the C-3 position. The streptose moiety is made from D-glucose via a dTDP-glucose pathway. The exact biosynthetic route for the N-methyl-L-glucosamine moiety is unknown, though the biosynthetic gene cluster have been proposed.

dTDP-L-Rha biosynthesis, Glc-1P => dTDP-L-Rha (module M00793, complete in this genome)
Step 1: D-Glucose 1-phosphate => dTDP-glucose. dTTP + D-Glucose 1-phosphate <=> Diphosphate + dTDP-glucose (R02328, EC 2.7.7.24). Catalysed by glucose-1-phosphate thymidylyltransferase: EJN90_09835, rfbA (EJN90_09885).
Step 2: dTDP-glucose => dTDP-4-oxo-6-deoxy-D-glucose. dTDP-glucose <=> dTDP-4-oxo-6-deoxy-D-glucose + H2O (R06513, EC 4.2.1.46). Catalysed by dTDP-glucose 4,6-dehydratase: rfbB (EJN90_09895).
Step 3: dTDP-4-oxo-6-deoxy-D-glucose <=> dTDP-4-dehydro-beta-L-rhamnose (R06514, EC 5.1.3.13). Catalysed by dTDP-4-dehydrorhamnose 3,5-epimerase: rfbC (EJN90_09890).
Step 4: dTDP-4-dehydro-beta-L-rhamnose => dTDP-L-rhamnose. dTDP-L-rhamnose + NADP+ <=> dTDP-4-dehydro-beta-L-rhamnose + NADPH + H+ (R02777, EC 1.1.1.133). Catalysed by dTDP-4-dehydrorhamnose reductase: rfbD (EJN90_09900).

Further reactions
- D-Glucose 1-phosphate <=> D-Glucose 6-phosphate (R08639, EC 5.4.2.2). Catalysed by phosphoglucomutase: EJN90_08155.
- 1D-myo-Inositol 3-phosphate => myo-Inositol. 1D-myo-Inositol 3-phosphate + H2O <=> myo-Inositol + Orthophosphate (R01187, EC 3.1.3.25). Catalysed by myo-inositol-1(or 4)-monophosphatase: EJN90_11250.
- D-Glucose => D-Glucose 6-phosphate. ATP + D-Glucose <=> ADP + D-Glucose 6-phosphate (R00299, EC 2.7.1.2). Catalysed by glucokinase: EJN90_02680, EJN90_11755.

Modules complete in this genome
- dTDP-L-Rha biosynthesis, Glc-1P => dTDP-L-Rha (M00793)
